Organism: Sediminispirochaeta smaragdinae DSM 11293, genome GCF_000143985.1 (Spirochaetota); 4 of 9 orthologous groups of one pathway present.

- NIF3, GTP cyclohydrolase II (COG0327; EC 3.5.4.16): SPIRS_RS01625 (WP_013252942.1, 253 aa), SPIRS_RS15245 (WP_013255580.1, 271 aa)
  GTP + H2O = 7,8-dihydroneopterin 3'-triphosphate + formate + H(+)
- PhoA, Alkaline phosphatase (COG1785; EC 3.1.3.1): SPIRS_RS20860 (WP_013256680.1, 493 aa)
  a phosphate monoester + H2O = an alcohol + phosphate
- FolB, Dihydroneopterin aldolase (COG1539; EC 4.1.2.25): SPIRS_RS20570 (WP_013256622.1, 125 aa)
  7,8-dihydroneopterin = 6-hydroxymethyl-7,8-dihydropterin + glycolaldehyde
- FolC, Folylpolyglutamate synthase/Dihydrofolate synthase (COG0285; EC 6.3.2.12;EC 6.3.2.17): SPIRS_RS11450 (WP_013254849.1, 444 aa)
  7,8-dihydropteroate + L-glutamate + ATP = 7,8-dihydrofolate + ADP + phosphate + H(+); (6S)-5,6,7,8-tetrahydrofolyl-(gamma-L-Glu)(n) + L-glutamate + ATP = (6S)-5,6,7,8-tetrahydrofolyl-(gamma-L-Glu)(n+1) + ADP + phosphate + H(+)
Not found in this genome: FolE (COG0302), FolE2 (COG1469), FolK (COG0801), FolP (COG0294), FolA (COG0262)

Pathway or system: Folate biosynthesis.
